MapMan bin: Protein homeostasis > ubiquitin-proteasome system > ubiquitin-fold protein conjugation > ubiquitin conjugation (ubiquitylation) > ubiquitin-ligase E3 activities > RING-domain E3 ligase activities > RING-H2-class ligase activities > BTL-subclass ligase
Species: Zea mays
Database: MapMan bin assignment (MapMan store resource 537)
Identifier: 19.2.2.1.4.3.3.2
Parent bin: Protein homeostasis > ubiquitin-proteasome system > ubiquitin-fold protein conjugation > ubiquitin conjugation (ubiquitylation) > ubiquitin-ligase E3 activities > RING-domain E3 ligase activities > RING-H2-class ligase activities

Genes assigned to this bin (17):
- LOC100191157 (RING/U-box superfamily protein)
- LOC100192058 (putative RING zinc finger domain superfamily protein)
- LOC100194242 (uncharacterized LOC100194242)
- LOC100216907 (putative RING zinc finger domain superfamily protein)
- LOC100272564 (putative RING zinc finger domain superfamily protein)
- LOC100281612 (protein binding protein)
- LOC100282229 (uncharacterized LOC100282229)
- LOC100282497 (uncharacterized LOC100282497)
- LOC100283413 (putative E3 ubiquitin-protein ligase RHC1A)
- LOC100283571 (protein binding protein)
- LOC100285755 (uncharacterized LOC100285755)
- LOC100383341 (uncharacterized LOC100383341)
- LOC103637322 (probable E3 ubiquitin-protein ligase RHC2A)
- LOC103638198 (E3 ubiquitin-protein ligase RING1-like)
- LOC103639315 (putative RING zinc finger domain superfamily protein)
- LOC107546767 (Putative RING zinc finger domain superfamily protein)
- Zm00001d052367
